augustus_masked-scaffold7134-abinit-gene-0.3 targets (part 2 of 7)
Eragrostis tef, PlantRegMap

Method: promoter scan with the factor's binding motif, no further support

Genes with the motif in their promoter, continued:
maker-scaffold1109-augustus-gene-2.39, maker-scaffold1109-snap-gene-0.40, maker-scaffold11092-snap-gene-0.8, maker-scaffold111-snap-gene-0.32, maker-scaffold111-snap-gene-1.21, maker-scaffold11106-augustus-gene-0.27, maker-scaffold11114-augustus-gene-0.42, maker-scaffold11114-augustus-gene-0.50, maker-scaffold11114-snap-gene-0.60, maker-scaffold1113-augustus-gene-0.23, maker-scaffold1113-snap-gene-0.32, maker-scaffold1113-snap-gene-0.33, maker-scaffold1113-snap-gene-0.34, maker-scaffold1114-snap-gene-0.14, maker-scaffold11146-snap-gene-0.21, maker-scaffold11146-snap-gene-0.23, maker-scaffold1116-augustus-gene-0.42, maker-scaffold1117-snap-gene-0.21, maker-scaffold1118-augustus-gene-2.30, maker-scaffold1118-snap-gene-1.37, maker-scaffold11184-augustus-gene-0.6, maker-scaffold11184-snap-gene-0.7, maker-scaffold11185-augustus-gene-0.24, maker-scaffold1119-augustus-gene-1.30, maker-scaffold1119-snap-gene-0.39,
maker-scaffold11190-snap-gene-1.18, maker-scaffold112-snap-gene-0.29, maker-scaffold112-snap-gene-0.34, maker-scaffold11219-augustus-gene-0.10, maker-scaffold1124-augustus-gene-0.10, maker-scaffold11261-snap-gene-0.19, maker-scaffold11270-augustus-gene-0.33, maker-scaffold11293-augustus-gene-0.26, maker-scaffold11293-augustus-gene-0.31, maker-scaffold11297-augustus-gene-0.19, maker-scaffold113-augustus-gene-0.29, maker-scaffold1130-augustus-gene-1.24, maker-scaffold1130-snap-gene-0.25, maker-scaffold11301-snap-gene-0.10, maker-scaffold11304-snap-gene-0.11, maker-scaffold1131-augustus-gene-0.23, maker-scaffold1131-snap-gene-0.29, maker-scaffold1134-snap-gene-0.25, maker-scaffold1135-augustus-gene-0.41, maker-scaffold11388-augustus-gene-0.24, maker-scaffold1142-augustus-gene-0.32, maker-scaffold1142-augustus-gene-0.39, maker-scaffold1142-augustus-gene-1.36, maker-scaffold1142-augustus-gene-1.38, maker-scaffold11427-augustus-gene-0.31,
maker-scaffold11438-augustus-gene-0.24, maker-scaffold11438-augustus-gene-0.25, maker-scaffold11438-snap-gene-0.28, maker-scaffold1145-augustus-gene-1.30, maker-scaffold1146-augustus-gene-0.28, maker-scaffold11460-snap-gene-0.8, maker-scaffold1147-augustus-gene-0.20, maker-scaffold11477-snap-gene-0.19, maker-scaffold11489-augustus-gene-0.10, maker-scaffold1149-snap-gene-0.12, maker-scaffold11516-snap-gene-0.16, maker-scaffold1152-augustus-gene-2.62, maker-scaffold1153-augustus-gene-0.24, maker-scaffold11534-augustus-gene-0.5, maker-scaffold11535-augustus-gene-0.13, maker-scaffold1155-augustus-gene-1.32, maker-scaffold1155-augustus-gene-1.33, maker-scaffold1155-augustus-gene-1.35, maker-scaffold1155-augustus-gene-1.37, maker-scaffold1155-snap-gene-2.12, maker-scaffold1156-augustus-gene-0.36, maker-scaffold1156-snap-gene-2.36, maker-scaffold11567-augustus-gene-0.9, maker-scaffold116-augustus-gene-0.39, maker-scaffold116-augustus-gene-1.28,
maker-scaffold1160-snap-gene-0.11, maker-scaffold11610-augustus-gene-0.6, maker-scaffold11634-snap-gene-0.6, maker-scaffold11639-augustus-gene-0.45, maker-scaffold1164-augustus-gene-1.13, maker-scaffold1165-augustus-gene-0.24, maker-scaffold11652-augustus-gene-0.10, maker-scaffold11664-augustus-gene-0.8, maker-scaffold11672-snap-gene-0.4, maker-scaffold1171-augustus-gene-0.21, maker-scaffold1171-snap-gene-0.24, maker-scaffold1171-snap-gene-1.49, maker-scaffold11719-snap-gene-0.19, maker-scaffold1172-snap-gene-0.34, maker-scaffold1173-snap-gene-0.43, maker-scaffold1176-augustus-gene-0.17, maker-scaffold11778-augustus-gene-0.18, maker-scaffold118-augustus-gene-0.25, maker-scaffold118-augustus-gene-1.56, maker-scaffold118-augustus-gene-2.32, maker-scaffold118-augustus-gene-2.33, maker-scaffold118-augustus-gene-2.37, maker-scaffold118-snap-gene-2.44, maker-scaffold11828-augustus-gene-0.27, maker-scaffold11836-augustus-gene-0.36,
maker-scaffold11836-augustus-gene-0.37, maker-scaffold11836-augustus-gene-0.38, maker-scaffold11836-snap-gene-0.54, maker-scaffold11854-augustus-gene-0.14, maker-scaffold1186-augustus-gene-0.20, maker-scaffold11892-augustus-gene-0.10, maker-scaffold11892-augustus-gene-0.11, maker-scaffold11899-snap-gene-0.34, maker-scaffold119-augustus-gene-2.32, maker-scaffold11926-augustus-gene-0.26, maker-scaffold11926-snap-gene-0.29, maker-scaffold11954-augustus-gene-0.16, maker-scaffold11954-augustus-gene-0.17, maker-scaffold1197-augustus-gene-0.40, maker-scaffold1197-augustus-gene-1.36, maker-scaffold1197-augustus-gene-3.47, maker-scaffold1197-augustus-gene-3.48, maker-scaffold1197-snap-gene-1.47, maker-scaffold1197-snap-gene-1.48, maker-scaffold1197-snap-gene-1.50, maker-scaffold1197-snap-gene-1.53, maker-scaffold1197-snap-gene-4.21, maker-scaffold11985-snap-gene-0.15, maker-scaffold11989-augustus-gene-0.29, maker-scaffold11989-augustus-gene-0.30,
maker-scaffold1199-snap-gene-1.29, maker-scaffold12-augustus-gene-0.48, maker-scaffold1201-augustus-gene-1.27, maker-scaffold1202-snap-gene-0.7, maker-scaffold12045-augustus-gene-0.13, maker-scaffold12047-snap-gene-0.46, maker-scaffold1205-augustus-gene-0.17, maker-scaffold12064-snap-gene-0.18, maker-scaffold12077-augustus-gene-0.53, maker-scaffold12087-augustus-gene-0.31, maker-scaffold12089-snap-gene-0.35, maker-scaffold1214-augustus-gene-0.35, maker-scaffold1214-augustus-gene-1.19, maker-scaffold1215-augustus-gene-0.42, maker-scaffold1215-snap-gene-0.54, maker-scaffold12170-augustus-gene-0.14, maker-scaffold12189-snap-gene-0.7, maker-scaffold1219-augustus-gene-0.31, maker-scaffold1219-augustus-gene-0.32, maker-scaffold1220-snap-gene-0.15, maker-scaffold12223-snap-gene-0.8, maker-scaffold1224-augustus-gene-1.17, maker-scaffold12240-snap-gene-0.16, maker-scaffold12240-snap-gene-0.17, maker-scaffold12265-augustus-gene-0.9,
maker-scaffold12271-augustus-gene-0.14, maker-scaffold1229-augustus-gene-0.29, maker-scaffold1229-snap-gene-0.37, maker-scaffold1231-augustus-gene-0.29, maker-scaffold1231-snap-gene-0.35, maker-scaffold1232-augustus-gene-1.3, maker-scaffold1232-snap-gene-0.28, maker-scaffold12359-augustus-gene-0.8, maker-scaffold12369-snap-gene-0.29, maker-scaffold12370-augustus-gene-0.20, maker-scaffold12373-snap-gene-0.15, maker-scaffold12380-augustus-gene-0.5, maker-scaffold1239-snap-gene-0.38, maker-scaffold12424-augustus-gene-0.13, maker-scaffold12443-snap-gene-0.9, maker-scaffold12444-snap-gene-0.6, maker-scaffold12446-augustus-gene-0.17, maker-scaffold1247-snap-gene-0.17, maker-scaffold1249-snap-gene-0.10, maker-scaffold1249-snap-gene-0.9, maker-scaffold12490-augustus-gene-0.31, maker-scaffold125-augustus-gene-0.5, maker-scaffold12504-snap-gene-0.19, maker-scaffold1252-snap-gene-0.26, maker-scaffold1253-snap-gene-1.24,
maker-scaffold1253-snap-gene-1.27, maker-scaffold12539-snap-gene-0.14, maker-scaffold12557-snap-gene-0.10, maker-scaffold1256-augustus-gene-1.46, maker-scaffold1257-augustus-gene-0.42, maker-scaffold1257-snap-gene-0.45, maker-scaffold12572-snap-gene-0.4, maker-scaffold12589-augustus-gene-0.8, maker-scaffold126-snap-gene-1.29, maker-scaffold1260-snap-gene-1.27, maker-scaffold12608-snap-gene-0.24, maker-scaffold1261-snap-gene-0.34, maker-scaffold12621-augustus-gene-0.9, maker-scaffold12628-snap-gene-0.21, maker-scaffold12628-snap-gene-0.24, maker-scaffold12643-snap-gene-0.13, maker-scaffold12647-snap-gene-0.5, maker-scaffold12652-augustus-gene-0.14, maker-scaffold12665-snap-gene-0.29, maker-scaffold12681-snap-gene-0.7, maker-scaffold12689-augustus-gene-0.3, maker-scaffold127-augustus-gene-0.17, maker-scaffold12700-augustus-gene-0.15, maker-scaffold12706-augustus-gene-0.37, maker-scaffold12706-snap-gene-0.50,
maker-scaffold12706-snap-gene-0.54, maker-scaffold1272-augustus-gene-1.34, maker-scaffold1274-augustus-gene-0.33, maker-scaffold1274-augustus-gene-0.35, maker-scaffold12745-snap-gene-0.16, maker-scaffold1275-snap-gene-1.33, maker-scaffold1275-snap-gene-1.38, maker-scaffold1276-snap-gene-0.16, maker-scaffold1278-augustus-gene-0.38, maker-scaffold1278-augustus-gene-0.39, maker-scaffold1278-augustus-gene-1.28, maker-scaffold1278-augustus-gene-3.17, maker-scaffold1278-snap-gene-3.22, maker-scaffold1278-snap-gene-3.23, maker-scaffold1279-snap-gene-0.24, maker-scaffold1279-snap-gene-1.48, maker-scaffold1279-snap-gene-1.50, maker-scaffold12790-snap-gene-0.6, maker-scaffold1280-augustus-gene-1.32, maker-scaffold1280-augustus-gene-1.39, maker-scaffold1281-augustus-gene-0.29, maker-scaffold1281-augustus-gene-3.39, maker-scaffold1281-snap-gene-0.39, maker-scaffold1281-snap-gene-1.58, maker-scaffold1281-snap-gene-1.60,
maker-scaffold1281-snap-gene-1.61, maker-scaffold1281-snap-gene-2.44, maker-scaffold1281-snap-gene-3.42, maker-scaffold12818-snap-gene-0.38, maker-scaffold1282-augustus-gene-0.21, maker-scaffold1282-augustus-gene-0.22, maker-scaffold1282-augustus-gene-0.23, maker-scaffold1283-augustus-gene-0.26, maker-scaffold12842-snap-gene-0.6, maker-scaffold12869-augustus-gene-0.14, maker-scaffold1287-augustus-gene-0.28, maker-scaffold12876-augustus-gene-0.20, maker-scaffold1288-snap-gene-0.28, maker-scaffold12892-snap-gene-0.42, maker-scaffold1290-snap-gene-0.49, maker-scaffold1290-snap-gene-1.39, maker-scaffold1292-augustus-gene-0.30, maker-scaffold1292-augustus-gene-1.46, maker-scaffold1292-snap-gene-0.33, maker-scaffold12921-snap-gene-0.6, maker-scaffold1293-snap-gene-0.45, maker-scaffold1293-snap-gene-0.52, maker-scaffold1293-snap-gene-1.34, maker-scaffold1293-snap-gene-1.36, maker-scaffold12935-snap-gene-0.25,
maker-scaffold1297-snap-gene-1.37, maker-scaffold1300-augustus-gene-0.31, maker-scaffold1300-augustus-gene-1.53, maker-scaffold1300-augustus-gene-2.39, maker-scaffold1300-augustus-gene-2.42, maker-scaffold1300-snap-gene-0.40, maker-scaffold1300-snap-gene-1.59, maker-scaffold1300-snap-gene-2.44, maker-scaffold1300-snap-gene-2.47, maker-scaffold1300-snap-gene-3.49, maker-scaffold1300-snap-gene-3.50, maker-scaffold1301-snap-gene-0.44, maker-scaffold1301-snap-gene-0.45, maker-scaffold1301-snap-gene-1.37, maker-scaffold13016-augustus-gene-0.16, maker-scaffold1303-augustus-gene-1.20, maker-scaffold1303-snap-gene-0.40, maker-scaffold1303-snap-gene-0.45, maker-scaffold1304-snap-gene-1.53, maker-scaffold1305-snap-gene-1.19, maker-scaffold1309-augustus-gene-1.30, maker-scaffold1309-snap-gene-2.51, maker-scaffold131-snap-gene-0.31, maker-scaffold1314-augustus-gene-4.45, maker-scaffold1314-augustus-gene-4.46,
maker-scaffold1314-snap-gene-2.49, maker-scaffold1314-snap-gene-3.53, maker-scaffold1315-snap-gene-0.32, maker-scaffold1315-snap-gene-0.33, maker-scaffold1323-augustus-gene-0.22, maker-scaffold1325-augustus-gene-0.28, maker-scaffold1325-augustus-gene-1.39, maker-scaffold1325-augustus-gene-1.42, maker-scaffold1325-augustus-gene-1.49, maker-scaffold1325-snap-gene-0.29, maker-scaffold13255-snap-gene-0.17, maker-scaffold1326-augustus-gene-1.18, maker-scaffold1326-snap-gene-1.20, maker-scaffold1327-augustus-gene-1.39, maker-scaffold1327-snap-gene-0.29, maker-scaffold1327-snap-gene-0.30, maker-scaffold1327-snap-gene-2.23, maker-scaffold1327-snap-gene-4.52, maker-scaffold1327-snap-gene-4.53, maker-scaffold1327-snap-gene-5.56, maker-scaffold1328-augustus-gene-0.25, maker-scaffold1329-snap-gene-0.37, maker-scaffold13309-snap-gene-0.36, maker-scaffold13309-snap-gene-0.37, maker-scaffold1334-augustus-gene-0.44,
maker-scaffold1334-snap-gene-0.50, maker-scaffold1334-snap-gene-0.52, maker-scaffold1334-snap-gene-0.58, maker-scaffold13343-snap-gene-0.9, maker-scaffold1336-augustus-gene-1.13, maker-scaffold13382-augustus-gene-0.10, maker-scaffold13385-snap-gene-0.14, maker-scaffold13386-snap-gene-0.13, maker-scaffold1341-augustus-gene-1.37, maker-scaffold1345-augustus-gene-0.46, maker-scaffold1345-augustus-gene-0.47, maker-scaffold1346-augustus-gene-1.45, maker-scaffold1346-augustus-gene-2.37, maker-scaffold1346-snap-gene-1.48, maker-scaffold1346-snap-gene-3.53, maker-scaffold1346-snap-gene-3.54, maker-scaffold1346-snap-gene-4.18, maker-scaffold1347-augustus-gene-0.39, maker-scaffold1349-snap-gene-0.42, maker-scaffold1349-snap-gene-0.45, maker-scaffold1349-snap-gene-0.47, maker-scaffold135-augustus-gene-0.21, maker-scaffold135-snap-gene-1.46, maker-scaffold13567-augustus-gene-0.16, maker-scaffold13567-snap-gene-0.19,
maker-scaffold13571-augustus-gene-0.15, maker-scaffold13580-snap-gene-0.3, maker-scaffold13581-snap-gene-0.9, maker-scaffold13588-augustus-gene-0.19, maker-scaffold1359-augustus-gene-0.15, maker-scaffold1360-augustus-gene-1.25, maker-scaffold1360-snap-gene-0.25, maker-scaffold1361-augustus-gene-1.49, maker-scaffold1362-augustus-gene-1.28, maker-scaffold1364-snap-gene-0.38, maker-scaffold13645-augustus-gene-0.3, maker-scaffold1365-augustus-gene-1.55, maker-scaffold1365-snap-gene-1.56, maker-scaffold1365-snap-gene-2.35, maker-scaffold13666-augustus-gene-0.39, maker-scaffold13666-augustus-gene-0.44, maker-scaffold13666-snap-gene-0.51, maker-scaffold13671-snap-gene-0.10, maker-scaffold13705-augustus-gene-0.10, maker-scaffold13708-augustus-gene-0.22, maker-scaffold13708-snap-gene-0.26, maker-scaffold1372-augustus-gene-1.32, maker-scaffold1372-augustus-gene-1.38, maker-scaffold13736-augustus-gene-0.5, maker-scaffold13740-snap-gene-0.19,
maker-scaffold1375-snap-gene-0.18, maker-scaffold13758-augustus-gene-0.14, maker-scaffold13758-snap-gene-0.15, maker-scaffold1376-augustus-gene-0.21, maker-scaffold1376-augustus-gene-1.30, maker-scaffold1376-augustus-gene-1.35, maker-scaffold1376-snap-gene-1.40, maker-scaffold1383-snap-gene-1.12, maker-scaffold13836-augustus-gene-0.3, maker-scaffold1386-snap-gene-0.21, maker-scaffold1389-snap-gene-0.44, maker-scaffold13930-augustus-gene-0.6, maker-scaffold13932-augustus-gene-0.6, maker-scaffold13942-augustus-gene-0.4, maker-scaffold13964-augustus-gene-0.12, maker-scaffold13972-augustus-gene-0.19, maker-scaffold13972-snap-gene-0.28, maker-scaffold1398-snap-gene-0.29, maker-scaffold13989-augustus-gene-0.4, maker-scaffold140-snap-gene-0.38, maker-scaffold1400-snap-gene-0.41, maker-scaffold1402-augustus-gene-1.32, maker-scaffold14029-augustus-gene-0.17, maker-scaffold1404-augustus-gene-2.22, maker-scaffold1404-snap-gene-2.26,
maker-scaffold1405-augustus-gene-0.23, maker-scaffold1405-augustus-gene-0.24, maker-scaffold1405-augustus-gene-1.48, maker-scaffold1405-augustus-gene-1.50, maker-scaffold14055-snap-gene-0.4, maker-scaffold14061-augustus-gene-0.5, maker-scaffold1407-augustus-gene-0.27, maker-scaffold1407-augustus-gene-2.35, maker-scaffold14083-augustus-gene-0.9, maker-scaffold141-augustus-gene-0.31, maker-scaffold141-augustus-gene-1.32, maker-scaffold1414-augustus-gene-0.12, maker-scaffold1417-augustus-gene-0.16, maker-scaffold1418-augustus-gene-0.32, maker-scaffold14181-snap-gene-0.18, maker-scaffold1419-snap-gene-0.36, maker-scaffold1421-augustus-gene-0.28, maker-scaffold14255-snap-gene-0.1, maker-scaffold1426-augustus-gene-0.17, maker-scaffold1429-augustus-gene-2.44, maker-scaffold1429-augustus-gene-3.20, maker-scaffold1429-snap-gene-2.51, maker-scaffold1433-augustus-gene-3.28, maker-scaffold1433-snap-gene-1.58, maker-scaffold14330-augustus-gene-0.9,
maker-scaffold1434-augustus-gene-2.27, maker-scaffold1434-snap-gene-2.36, maker-scaffold1438-snap-gene-0.29, maker-scaffold1438-snap-gene-2.33, maker-scaffold1438-snap-gene-2.35, maker-scaffold14396-augustus-gene-0.21, maker-scaffold14408-augustus-gene-0.7, maker-scaffold1441-augustus-gene-0.32, maker-scaffold1441-snap-gene-0.36, maker-scaffold1441-snap-gene-0.39, maker-scaffold14415-augustus-gene-0.12, maker-scaffold14442-snap-gene-0.3, maker-scaffold14478-augustus-gene-0.5, maker-scaffold14489-augustus-gene-0.26, maker-scaffold14489-snap-gene-0.28, maker-scaffold14542-augustus-gene-0.2, maker-scaffold1455-snap-gene-0.28, maker-scaffold1456-augustus-gene-2.30, maker-scaffold1456-augustus-gene-2.32, maker-scaffold1456-snap-gene-0.19, maker-scaffold1459-augustus-gene-0.39, maker-scaffold1459-augustus-gene-0.41, maker-scaffold146-augustus-gene-0.34, maker-scaffold146-snap-gene-0.40, maker-scaffold146-snap-gene-0.42,
maker-scaffold146-snap-gene-0.45, maker-scaffold14618-augustus-gene-0.23, maker-scaffold1464-augustus-gene-0.43, maker-scaffold14657-snap-gene-0.3, maker-scaffold1468-augustus-gene-0.38, maker-scaffold1468-augustus-gene-1.32, maker-scaffold147-augustus-gene-0.28, maker-scaffold1471-snap-gene-0.27, maker-scaffold1476-augustus-gene-0.37, maker-scaffold1476-augustus-gene-0.38, maker-scaffold1476-augustus-gene-1.33, maker-scaffold1476-snap-gene-0.43, maker-scaffold1476-snap-gene-0.47, maker-scaffold1476-snap-gene-1.42, maker-scaffold14766-augustus-gene-0.2, maker-scaffold1479-snap-gene-0.42, maker-scaffold14822-augustus-gene-0.11, maker-scaffold14863-snap-gene-0.30, maker-scaffold14863-snap-gene-0.32, maker-scaffold1489-augustus-gene-0.35, maker-scaffold149-augustus-gene-1.28, maker-scaffold149-snap-gene-0.37, maker-scaffold149-snap-gene-2.38, maker-scaffold1490-augustus-gene-0.30, maker-scaffold1490-augustus-gene-1.42,
maker-scaffold1490-augustus-gene-3.30, maker-scaffold1490-snap-gene-2.44, maker-scaffold1490-snap-gene-3.40, maker-scaffold1490-snap-gene-3.44, maker-scaffold1491-augustus-gene-1.14, maker-scaffold1491-snap-gene-0.36, maker-scaffold14912-snap-gene-0.8, maker-scaffold1492-augustus-gene-1.9, maker-scaffold1492-snap-gene-0.32, maker-scaffold1493-augustus-gene-0.30, maker-scaffold1493-augustus-gene-1.28, maker-scaffold1493-augustus-gene-1.30, maker-scaffold1493-augustus-gene-1.33, maker-scaffold1493-snap-gene-0.43, maker-scaffold14931-snap-gene-0.23, maker-scaffold14935-augustus-gene-0.16, maker-scaffold14935-augustus-gene-0.17, maker-scaffold1495-augustus-gene-0.13, maker-scaffold1496-augustus-gene-0.14, maker-scaffold1496-augustus-gene-1.16, maker-scaffold15-augustus-gene-0.38, maker-scaffold150-augustus-gene-0.26, maker-scaffold150-augustus-gene-0.27, maker-scaffold150-augustus-gene-0.28, maker-scaffold1502-augustus-gene-0.23,
maker-scaffold15035-augustus-gene-0.7, maker-scaffold1504-augustus-gene-0.27, maker-scaffold1504-augustus-gene-0.32, maker-scaffold1505-augustus-gene-0.10, maker-scaffold1505-augustus-gene-0.11, maker-scaffold1506-augustus-gene-1.8, maker-scaffold15065-augustus-gene-0.11, maker-scaffold1508-augustus-gene-0.25, maker-scaffold1508-snap-gene-0.28, maker-scaffold1508-snap-gene-1.47, maker-scaffold1508-snap-gene-1.48, maker-scaffold1509-snap-gene-0.31, maker-scaffold1510-augustus-gene-0.33, maker-scaffold1510-augustus-gene-0.34, maker-scaffold1510-augustus-gene-1.36, maker-scaffold1510-snap-gene-1.43, maker-scaffold1510-snap-gene-1.46, maker-scaffold1510-snap-gene-2.35, maker-scaffold1515-augustus-gene-0.28, maker-scaffold1515-augustus-gene-0.30, maker-scaffold1515-snap-gene-1.26, maker-scaffold1518-augustus-gene-0.27, maker-scaffold1519-snap-gene-0.19, maker-scaffold1523-augustus-gene-3.39, maker-scaffold1523-augustus-gene-3.45,
maker-scaffold1523-augustus-gene-4.8, maker-scaffold1523-snap-gene-2.47, maker-scaffold1523-snap-gene-3.51, maker-scaffold15257-augustus-gene-0.9, maker-scaffold1527-augustus-gene-0.17, maker-scaffold1529-snap-gene-0.31, maker-scaffold153-snap-gene-0.18, maker-scaffold15326-snap-gene-0.25, maker-scaffold1534-augustus-gene-0.14, maker-scaffold15347-snap-gene-0.17, maker-scaffold1536-augustus-gene-1.42, maker-scaffold1536-augustus-gene-2.36, maker-scaffold1536-augustus-gene-2.38, maker-scaffold1536-snap-gene-3.46, maker-scaffold1536-snap-gene-3.47, maker-scaffold1538-augustus-gene-0.29, maker-scaffold1540-snap-gene-0.36, maker-scaffold15414-augustus-gene-0.9, maker-scaffold15414-snap-gene-0.10, maker-scaffold1542-augustus-gene-1.9, maker-scaffold1543-augustus-gene-1.15, maker-scaffold15458-snap-gene-0.11, maker-scaffold155-augustus-gene-0.34, maker-scaffold155-snap-gene-0.41, maker-scaffold1551-snap-gene-0.32,
maker-scaffold15538-augustus-gene-0.5, maker-scaffold1555-augustus-gene-0.12, maker-scaffold1559-augustus-gene-0.20, maker-scaffold1562-snap-gene-0.58, maker-scaffold1563-snap-gene-0.10, maker-scaffold1564-augustus-gene-0.12, maker-scaffold15653-snap-gene-0.16, maker-scaffold15653-snap-gene-0.17, maker-scaffold15654-snap-gene-0.4, maker-scaffold15668-snap-gene-0.12, maker-scaffold157-augustus-gene-0.20, maker-scaffold157-snap-gene-1.18, maker-scaffold157-snap-gene-1.21, maker-scaffold1570-augustus-gene-0.35, maker-scaffold15743-snap-gene-0.17, maker-scaffold15753-augustus-gene-0.15, maker-scaffold15753-snap-gene-0.20, maker-scaffold1577-augustus-gene-0.34, maker-scaffold1579-augustus-gene-0.31, maker-scaffold15813-augustus-gene-0.14, maker-scaffold15813-snap-gene-0.17, maker-scaffold15813-snap-gene-0.20, maker-scaffold15819-snap-gene-0.12, maker-scaffold1582-augustus-gene-0.13, maker-scaffold1582-augustus-gene-0.15,
maker-scaffold1586-augustus-gene-0.18, maker-scaffold15874-augustus-gene-0.15, maker-scaffold15874-snap-gene-0.18, maker-scaffold15879-augustus-gene-0.11, maker-scaffold159-augustus-gene-0.27, maker-scaffold159-augustus-gene-2.25, maker-scaffold159-snap-gene-0.42, maker-scaffold15919-augustus-gene-0.17, maker-scaffold1593-snap-gene-0.52, maker-scaffold15942-augustus-gene-0.19, maker-scaffold1595-augustus-gene-3.8, maker-scaffold1597-augustus-gene-0.20, maker-scaffold1597-snap-gene-1.42, maker-scaffold1597-snap-gene-1.48, maker-scaffold1597-snap-gene-2.19, maker-scaffold16-augustus-gene-0.19, maker-scaffold16000-augustus-gene-0.18, maker-scaffold16000-augustus-gene-0.20, maker-scaffold16012-augustus-gene-0.42, maker-scaffold16012-snap-gene-0.48, maker-scaffold16012-snap-gene-0.51, maker-scaffold16025-augustus-gene-0.25, maker-scaffold1604-augustus-gene-0.15, maker-scaffold1604-augustus-gene-1.33, maker-scaffold1604-augustus-gene-2.20,
maker-scaffold1605-augustus-gene-0.29, maker-scaffold1605-snap-gene-1.53, maker-scaffold1607-augustus-gene-0.36, maker-scaffold1607-augustus-gene-0.42, maker-scaffold1609-snap-gene-1.8, maker-scaffold1611-snap-gene-0.37, maker-scaffold16115-snap-gene-0.13, maker-scaffold1614-augustus-gene-1.34, maker-scaffold1614-snap-gene-0.19, maker-scaffold16163-snap-gene-0.18, maker-scaffold1617-snap-gene-1.6, maker-scaffold1617-snap-gene-1.7, maker-scaffold16173-augustus-gene-0.2, maker-scaffold1618-snap-gene-0.27, maker-scaffold16196-snap-gene-0.5, maker-scaffold1621-augustus-gene-0.32, maker-scaffold1621-augustus-gene-0.33, maker-scaffold1621-snap-gene-2.30, maker-scaffold1622-snap-gene-0.34, maker-scaffold16233-snap-gene-0.11, maker-scaffold1624-augustus-gene-0.18, maker-scaffold1628-augustus-gene-1.51, maker-scaffold1628-augustus-gene-1.59, maker-scaffold1628-snap-gene-0.23, maker-scaffold1628-snap-gene-1.67,
maker-scaffold1628-snap-gene-1.68, maker-scaffold163-snap-gene-0.13, maker-scaffold1630-snap-gene-1.27, maker-scaffold1631-augustus-gene-0.13, maker-scaffold1631-augustus-gene-0.14, maker-scaffold16311-augustus-gene-0.4, maker-scaffold1632-augustus-gene-0.35, maker-scaffold1632-snap-gene-0.45, maker-scaffold1636-augustus-gene-0.33, maker-scaffold1636-augustus-gene-1.34, maker-scaffold1636-augustus-gene-1.36, maker-scaffold1636-augustus-gene-2.33, maker-scaffold1636-snap-gene-2.39, maker-scaffold1639-snap-gene-1.23, maker-scaffold1641-augustus-gene-1.36, maker-scaffold1642-augustus-gene-0.42, maker-scaffold1643-augustus-gene-0.25, maker-scaffold1643-snap-gene-0.27, maker-scaffold1646-snap-gene-0.33, maker-scaffold1649-augustus-gene-1.43, maker-scaffold1649-snap-gene-0.24, maker-scaffold16494-snap-gene-0.18, maker-scaffold165-augustus-gene-2.29, maker-scaffold165-snap-gene-1.43, maker-scaffold165-snap-gene-1.44,
maker-scaffold165-snap-gene-1.45, maker-scaffold165-snap-gene-1.50, maker-scaffold165-snap-gene-1.51, maker-scaffold16582-snap-gene-0.17, maker-scaffold1664-augustus-gene-0.46, maker-scaffold16666-snap-gene-0.13, maker-scaffold1667-snap-gene-0.41, maker-scaffold1669-augustus-gene-1.20, maker-scaffold1669-augustus-gene-2.30, maker-scaffold1669-snap-gene-1.25, maker-scaffold1669-snap-gene-3.41, maker-scaffold1671-augustus-gene-0.18, maker-scaffold1671-snap-gene-0.19, maker-scaffold1672-augustus-gene-1.28, maker-scaffold1672-snap-gene-1.44, maker-scaffold1673-augustus-gene-0.47, maker-scaffold16733-augustus-gene-0.17, maker-scaffold16733-snap-gene-0.25, maker-scaffold16741-snap-gene-0.6, maker-scaffold1676-augustus-gene-1.32, maker-scaffold1676-augustus-gene-1.33, maker-scaffold1676-augustus-gene-1.34, maker-scaffold1676-snap-gene-0.32, maker-scaffold16781-augustus-gene-0.4, maker-scaffold16813-snap-gene-0.12,
maker-scaffold1683-snap-gene-0.47, maker-scaffold1684-snap-gene-0.10, maker-scaffold1687-snap-gene-2.17, maker-scaffold1691-snap-gene-0.35, maker-scaffold1697-augustus-gene-2.39, maker-scaffold1697-snap-gene-3.15, maker-scaffold1699-augustus-gene-0.11, maker-scaffold1699-snap-gene-0.12, maker-scaffold170-snap-gene-3.35, maker-scaffold17007-augustus-gene-0.28, maker-scaffold1701-augustus-gene-0.22, maker-scaffold1701-augustus-gene-2.32, maker-scaffold1701-snap-gene-0.29, maker-scaffold1702-snap-gene-0.38, maker-scaffold1702-snap-gene-0.40, maker-scaffold17078-augustus-gene-0.12, maker-scaffold1708-augustus-gene-0.14, maker-scaffold1710-augustus-gene-0.15, maker-scaffold1710-augustus-gene-1.39, maker-scaffold1710-augustus-gene-1.40, maker-scaffold1710-snap-gene-1.45, maker-scaffold1710-snap-gene-1.52, maker-scaffold1711-snap-gene-0.6, maker-scaffold17127-snap-gene-0.18, maker-scaffold17173-augustus-gene-0.6,
maker-scaffold17177-snap-gene-0.4, maker-scaffold1719-snap-gene-1.38, maker-scaffold1728-augustus-gene-0.38, maker-scaffold1728-augustus-gene-1.33, maker-scaffold1728-snap-gene-1.38, maker-scaffold1732-augustus-gene-1.27, maker-scaffold1732-snap-gene-1.28, maker-scaffold1734-augustus-gene-0.30, maker-scaffold17393-snap-gene-0.6, maker-scaffold174-augustus-gene-0.26, maker-scaffold174-augustus-gene-0.27, maker-scaffold174-augustus-gene-1.24, maker-scaffold17417-augustus-gene-0.8, maker-scaffold1743-snap-gene-0.36, maker-scaffold1750-snap-gene-1.40, maker-scaffold1751-snap-gene-0.31, maker-scaffold1751-snap-gene-1.26, maker-scaffold1753-augustus-gene-1.23, maker-scaffold1753-augustus-gene-1.25, maker-scaffold1753-snap-gene-0.37, maker-scaffold17547-augustus-gene-0.20, maker-scaffold17547-snap-gene-0.26, maker-scaffold1756-augustus-gene-0.42, maker-scaffold1756-augustus-gene-0.44, maker-scaffold1756-augustus-gene-0.48,
maker-scaffold1758-augustus-gene-4.17, maker-scaffold1758-snap-gene-2.31, maker-scaffold1758-snap-gene-2.32, maker-scaffold176-augustus-gene-0.37, maker-scaffold1761-augustus-gene-0.25, maker-scaffold1761-augustus-gene-1.37, maker-scaffold1761-snap-gene-0.27, maker-scaffold1762-augustus-gene-0.29, maker-scaffold17666-snap-gene-0.10, maker-scaffold1767-augustus-gene-0.28, maker-scaffold1767-augustus-gene-1.30, maker-scaffold1767-snap-gene-0.31, maker-scaffold1767-snap-gene-1.34, maker-scaffold1768-snap-gene-0.29, maker-scaffold1769-augustus-gene-0.23, maker-scaffold1769-snap-gene-1.23, maker-scaffold1770-augustus-gene-0.23, maker-scaffold1770-snap-gene-1.45, maker-scaffold1770-snap-gene-2.27, maker-scaffold1770-snap-gene-2.28, maker-scaffold1772-snap-gene-0.41, maker-scaffold1772-snap-gene-1.39, maker-scaffold17729-augustus-gene-0.13, maker-scaffold1782-augustus-gene-0.26, maker-scaffold1782-snap-gene-0.33,
maker-scaffold1783-augustus-gene-0.18, maker-scaffold1783-snap-gene-0.23, maker-scaffold1784-augustus-gene-0.4, maker-scaffold17886-augustus-gene-0.9, maker-scaffold1794-augustus-gene-0.30, maker-scaffold1794-snap-gene-1.44, maker-scaffold1794-snap-gene-1.48, maker-scaffold1795-augustus-gene-1.40, maker-scaffold1795-augustus-gene-1.41, maker-scaffold1795-augustus-gene-2.43, maker-scaffold1795-snap-gene-1.54, maker-scaffold1798-snap-gene-0.52, maker-scaffold17986-augustus-gene-0.3, maker-scaffold1801-augustus-gene-0.24, maker-scaffold1802-snap-gene-0.45, maker-scaffold18068-augustus-gene-0.3, maker-scaffold1808-augustus-gene-1.25, maker-scaffold181-augustus-gene-3.37, maker-scaffold1810-augustus-gene-0.16, maker-scaffold1811-augustus-gene-0.28, maker-scaffold18116-snap-gene-0.16, maker-scaffold1820-augustus-gene-1.29, maker-scaffold1820-snap-gene-0.44, maker-scaffold1820-snap-gene-0.49, maker-scaffold1820-snap-gene-0.51,
maker-scaffold1820-snap-gene-1.42, maker-scaffold1822-augustus-gene-0.28, maker-scaffold18230-snap-gene-0.2, maker-scaffold1824-snap-gene-0.53, maker-scaffold183-snap-gene-0.44, maker-scaffold183-snap-gene-0.45, maker-scaffold18316-augustus-gene-0.4, maker-scaffold1832-augustus-gene-1.32, maker-scaffold1834-augustus-gene-0.43, maker-scaffold1834-snap-gene-0.52, maker-scaffold1834-snap-gene-0.57, maker-scaffold18354-snap-gene-0.9, maker-scaffold18425-snap-gene-0.6, maker-scaffold185-augustus-gene-0.7, maker-scaffold1850-snap-gene-0.53, maker-scaffold1850-snap-gene-0.55, maker-scaffold1850-snap-gene-1.47, maker-scaffold1851-snap-gene-0.48, maker-scaffold1853-augustus-gene-0.28, maker-scaffold1856-augustus-gene-0.16, maker-scaffold18575-augustus-gene-0.7, maker-scaffold18579-augustus-gene-0.2, maker-scaffold1859-augustus-gene-1.36, maker-scaffold1859-augustus-gene-1.37, maker-scaffold1859-snap-gene-1.41,
maker-scaffold186-snap-gene-0.36, maker-scaffold1862-snap-gene-0.9, maker-scaffold18621-snap-gene-0.10, maker-scaffold18640-augustus-gene-0.2, maker-scaffold1867-augustus-gene-0.32, maker-scaffold1867-augustus-gene-0.36, maker-scaffold187-augustus-gene-0.20, maker-scaffold1872-snap-gene-1.33, maker-scaffold18724-snap-gene-0.7, maker-scaffold1877-augustus-gene-0.16, maker-scaffold1882-augustus-gene-0.29, maker-scaffold1882-augustus-gene-1.39, maker-scaffold1882-augustus-gene-1.40, maker-scaffold1882-snap-gene-0.40, maker-scaffold1882-snap-gene-0.46, maker-scaffold1882-snap-gene-0.47, maker-scaffold1882-snap-gene-1.51, maker-scaffold1882-snap-gene-2.32, maker-scaffold18823-augustus-gene-0.2, maker-scaffold1883-snap-gene-0.28, maker-scaffold1884-augustus-gene-0.20, maker-scaffold1886-augustus-gene-0.32, maker-scaffold1886-snap-gene-0.41, maker-scaffold1886-snap-gene-0.42, maker-scaffold1889-snap-gene-0.55,
maker-scaffold1890-snap-gene-0.14, maker-scaffold1891-augustus-gene-0.11, maker-scaffold1892-augustus-gene-2.10, maker-scaffold1892-augustus-gene-2.12, maker-scaffold1892-snap-gene-1.34, maker-scaffold1894-augustus-gene-1.31, maker-scaffold1894-augustus-gene-1.35, maker-scaffold1894-augustus-gene-1.38, maker-scaffold1894-snap-gene-0.42, maker-scaffold1894-snap-gene-0.43, maker-scaffold1894-snap-gene-1.46, maker-scaffold1896-augustus-gene-1.20, maker-scaffold1896-snap-gene-1.27, maker-scaffold1898-augustus-gene-0.40, maker-scaffold1898-augustus-gene-0.41, maker-scaffold1898-snap-gene-0.51, maker-scaffold1899-augustus-gene-0.38, maker-scaffold1899-snap-gene-0.63, maker-scaffold1899-snap-gene-0.65, maker-scaffold1899-snap-gene-1.32, maker-scaffold190-augustus-gene-2.33, maker-scaffold190-augustus-gene-3.16, maker-scaffold190-snap-gene-0.51, maker-scaffold190-snap-gene-2.38, maker-scaffold1901-snap-gene-0.3
